MapMan bin: Amino acid metabolism > degradation > cysteine > cysteine desulfhydrase
Species: Chenopodium quinoa
Database: MapMan bin assignment (PLAZA 5.0)
Identifier: 4.2.6.3
Parent bin: Amino acid metabolism > degradation > cysteine

Genes assigned to this bin (2):
- LOC110701242 (probable L-cysteine desulfhydrase, chloroplastic)
- LOC110736569 (probable L-cysteine desulfhydrase, chloroplastic)
